D-alanine biosynthesis in Holdemanella biformis DSM 3989

Class: Amino-acid biosynthesis. Proteins placed by automatic annotation (unreviewed entries).

Sub-pathway: D-alanine from L-alanine
Step 1 of 1: alanine racemase (EC 5.1.1.1). Genes: alr (EUBIFOR_00621, B7C8W5)
  L-alanine = D-alanine [RHEA:20249]
